EMBL GEMs Mycobacterium aurum NCTC 10437: Nucleotide Metabolism
Organism: Mycobacterium aurum NCTC 10437
3 reactions and 3 genes.
The model file names no subsystems; reactions are grouped by the subsystem or pathway that their identifiers have in BiGG, VMH, KEGG or MetaCyc, so a group may be only a fragment of its pathway.

- AMP + Inorganic triphosphate <-> ADP + Diphosphate in the cytosol. Adenylate kinase (Inorganic triphosphate) (EC 2.7.4.3), encoded by WP_048630066.1.
- ATP + Ammonium + UTP -> ADP + CTP + 2 H+ + Phosphate in the cytosol. CTP synthase  NH3 (EC 6.3.4.2), encoded by WP_048631182.1.
- H+ + H2O + 5-Methylcytosine <-> Ammonium + Thymine in the cytosol. 5-Methylcytosine aminohydrolase (EC 3.5.4.1), encoded by WP_048635126.1.

Genes: WP_048630066.1, WP_048631182.1, WP_048635126.1